Pathway: Degradation of flavonoids - Nocardioides renjunii
KEGG pathway nrn00946
Organism: Nocardioides renjunii (Prokaryotes > Bacteria > Actinomycetota > Nocardioides)
Genes are placed on KEGG's reference pathway by orthology. The organism may not use every step.
Only part of this genome's gene assignments is listed here.
Class: Metabolism > Biosynthesis of other secondary metabolites

[Reactions]
Daidzin => Daidzein. Daidzin + H2O <=> Daidzein + beta-D-Glucose (R13051, EC 3.2.1.21). Catalysed by beta-glucosidase: SHK17_20250, SHK17_20980.
Genistin => Genistein. Genistin + H2O <=> Genistein + beta-D-Glucose (R13052, EC 3.2.1.21). Catalysed by beta-glucosidase: SHK17_20250, SHK17_20980.
Isoquercitrin => Quercetin. Isoquercitrin + H2O <=> Quercetin + beta-D-Glucose (R13065, EC 3.2.1.21). Catalysed by beta-glucosidase: SHK17_20250, SHK17_20980.
Naringenin 7-O-beta-D-glucoside => Naringenin. Naringenin 7-O-beta-D-glucoside + H2O <=> Naringenin + beta-D-Glucose (R13081, EC 3.2.1.21). Catalysed by beta-glucosidase: SHK17_20250, SHK17_20980.
